One subsystem of AGORA2 Paeniclostridium sordellii W2946, a genome-scale metabolic model of Paeniclostridium sordellii W2946, version 2.01: 151 reactions and 21 genes (part 1 of 2).
Reactions are grouped by the subsystem they have in other AGORA2 strains.

reaction | equation | compartment | EC | gene rule | PMID
14-methyl-hexa-decanoyl-ACP[acyl-carrier-protein] transferase | 14-methyl-hexa-decanoyl-ACP + Coenzyme A ⇌ acyl carrier protein + fa12coa,Anteiso-C17:0 CoA Anteisoheptadecanoyl-CoA | cytoplasm | 2.3.1.180 | Paeniclostridium_sordellii_W2946__.RAST.CDS.2520 | -
2-methylbutanoyl-CoA[acyl-carrier-protein] transferase | 2-methylbutanoyl-CoA(4-) + acyl carrier protein ⇌ 2-methylbutanoyl-ACP,2-methylbutyryl-ACP + Coenzyme A | cytoplasm | 2.3.1.180 | Paeniclostridium_sordellii_W2946__.RAST.CDS.2520 | -
12-methyl-tetra-decanoyl-ACP[acyl-carrier-protein] transferase | 12-methyl-tetra-decanoyl-ACP + Coenzyme A ⇌ acyl carrier protein + fa4coa,Anteiso-C15:0 CoA Anteisopentadecanoyl-CoA | cytoplasm | 2.3.1.180 | Paeniclostridium_sordellii_W2946__.RAST.CDS.2520 | -
2-methylpropionyl-CoA[acyl-carrier-protein] transferase | acyl carrier protein + isobutyryl-CoA(4-) ⇌ 2-methylpropionyl-ACP,isobutyryl-ACP + Coenzyme A | cytoplasm | 2.3.1.180 | Paeniclostridium_sordellii_W2946__.RAST.CDS.2520 | -
14-methyl-pentadecanoyl-ACP[acyl-carrier-protein] transferase | 14-methyl-pentadecanoyl-ACP + Coenzyme A ⇌ acyl carrier protein + fa6coa,Iso-C16:0 CoA Isohexadecanoyl-CoA | cytoplasm | 2.3.1.180 | Paeniclostridium_sordellii_W2946__.RAST.CDS.2520 | -
15-methyl-hexa-decanoyl-ACP[acyl-carrier-protein] transferase | 15-methyl-hexa-decanoyl-ACP + Coenzyme A ⇌ acyl carrier protein + fa11coa, Iso-C17:0 CoA Isoheptadecanoyl-CoA | cytoplasm | 2.3.1.180 | Paeniclostridium_sordellii_W2946__.RAST.CDS.2520 | -
13-methyl-tetra-decanoyl-ACP[acyl-carrier-protein] transferase | 13-methyl-tetra-decanoyl-ACP + Coenzyme A ⇌ acyl carrier protein + fa3coa,Iso-C15:0 CoA Isopentadecanoyl-CoA | cytoplasm | 2.3.1.180 | Paeniclostridium_sordellii_W2946__.RAST.CDS.2520 | -
12-methyl-tridecanoyl-ACP[acyl-carrier-protein] transferase | 12-methyl-tridecanoyl-ACP + Coenzyme A ⇌ acyl carrier protein + fa1coa,Iso-C14:0 CoA Isotetradecanoyl-CoA | cytoplasm | 2.3.1.180 | Paeniclostridium_sordellii_W2946__.RAST.CDS.2520 | -
3-methylbutanoyl-CoA[acyl-carrier-protein] transferase | acyl carrier protein + Isovaleryl-CoA ⇌ 3-methylbutanoyl-ACP,isovaleryl-ACP + Coenzyme A | cytoplasm | 2.3.1.180 | Paeniclostridium_sordellii_W2946__.RAST.CDS.2520 | -
hexadecanoyl-ACP[acyl-carrier-protein] transferase | Coenzyme A + Palmitoyl-ACP (n-C16:0ACP) ⇌ acyl carrier protein + Palmitoyl-CoA (n-C16:0CoA) | cytoplasm | 2.3.1.180 | Paeniclostridium_sordellii_W2946__.RAST.CDS.2520 | -
stearyl-ACP[acyl-carrier-protein] transferase | Coenzyme A + Octadecanoyl-ACP (n-C18:0ACP) ⇌ acyl carrier protein + Stearoyl-CoA (n-C18:0CoA) | cytoplasm | 2.3.1.180 | Paeniclostridium_sordellii_W2946__.RAST.CDS.2520 | -
tetradecanoyl-ACP[acyl-carrier-protein] transferase | Coenzyme A + Myristoyl-ACP (n-C14:0ACP) ⇌ acyl carrier protein + Tetradecanoyl-CoA (n-C14:0CoA) | cytoplasm | 2.3.1.180 | Paeniclostridium_sordellii_W2946__.RAST.CDS.2520 | -
myristoyl-1-acylglycerol-3-phosphate O-acyltransferase | 1-tetradecanoyl-sn-glycerol 3-phosphate + Tetradecanoyl-CoA (n-C14:0CoA) → Coenzyme A + 1,2-ditetradecanoyl-sn-glycerol 3-phosphate | cytoplasm | 2.3.1.51 | Paeniclostridium_sordellii_W2946__.RAST.CDS.912 or Paeniclostridium_sordellii_W2946__.RAST.CDS.878 | -
CDP-diacylglycerol synthetase (n-C14:0) | CTP + proton + 1,2-ditetradecanoyl-sn-glycerol 3-phosphate → CDP-1,2-ditetradecanoylglycerol + Diphosphate | cytoplasm | 2.7.7.41 | Paeniclostridium_sordellii_W2946__.RAST.CDS.172 | -
Phosphatidylglycerol synthase (n-C14:0) | CDP-1,2-ditetradecanoylglycerol + Glycerol 3-phosphate → CMP + proton + Phosphatidylglycerophosphate (ditetradecanoyl, n-C14:0) | cytoplasm | 2.7.8.5 | Paeniclostridium_sordellii_W2946__.RAST.CDS.1936 or Paeniclostridium_sordellii_W2946__.RAST.CDS.159 | -
stearoyl-1-acylglycerol-3-phosphate O-acyltransferase | 1-octadecanoyl-sn-glycerol 3-phosphate + Stearoyl-CoA (n-C18:0CoA) → Coenzyme A + 1,2-dioctadecanoyl-sn-glycerol 3-phosphate | cytoplasm | 2.3.1.51 | Paeniclostridium_sordellii_W2946__.RAST.CDS.912 or Paeniclostridium_sordellii_W2946__.RAST.CDS.878 | -
CDP-diacylglycerol synthetase (n-C18:0) | CTP + proton + 1,2-dioctadecanoyl-sn-glycerol 3-phosphate → CDP-1,2-dioctadecanoylglycerol + Diphosphate | cytoplasm | 2.7.7.41 | Paeniclostridium_sordellii_W2946__.RAST.CDS.172 | -
Phosphatidylglycerol synthase (n-C18:0) | CDP-1,2-dioctadecanoylglycerol + Glycerol 3-phosphate → CMP + proton + Phosphatidylglycerophosphate (dioctadecanoyl, n-C18:0) | cytoplasm | 2.7.8.5 | Paeniclostridium_sordellii_W2946__.RAST.CDS.159 or Paeniclostridium_sordellii_W2946__.RAST.CDS.1936 | -
phosphatidylglycerol phosphate phosphatase (n-C18:0) | Water + Phosphatidylglycerophosphate (dioctadecanoyl, n-C18:0) → Phosphatidylglycerol (dioctadecanoyl, n-C18:0) + hydrogenphosphate | cytoplasm | 3.1.3.27 | - | -
stearoyl-cardiolipin synthase | 2 Phosphatidylglycerol (dioctadecanoyl, n-C18:0) ⇌ cardiolipin (tetraoctadecanoyl, n-C18:0) + Glycerol | cytoplasm | 2.7.8.- | Paeniclostridium_sordellii_W2946__.RAST.CDS.3188 or Paeniclostridium_sordellii_W2946__.RAST.CDS.2912 | -
myristoyl-cardiolipin synthase | 2 Phosphatidylglycerol (ditetradecanoyl, n-C14:0) ⇌ cardiolipin (tetratetradecanoyl, n-C14:0) + Glycerol | cytoplasm | 2.7.8.- | Paeniclostridium_sordellii_W2946__.RAST.CDS.3188 or Paeniclostridium_sordellii_W2946__.RAST.CDS.2912 | -
palmitoyl-cardiolipin synthase | 2 Phosphatidylglycerol (dihexadecanoyl, n-C16:0) ⇌ cardiolipin (tetrahexadecanoyl, n-C16:0) + Glycerol | cytoplasm | 2.7.8.- | Paeniclostridium_sordellii_W2946__.RAST.CDS.2912 or Paeniclostridium_sordellii_W2946__.RAST.CDS.3188 | -
anteisopentadecanoyl-cardiolipin synthase | 2 Phosphatidylglycerol (12-methyl-tetradecanoyl, anteiso-C15) ⇌ cardiolipin (12-methyl-tetradecanoyl, anteiso-C15) + Glycerol | cytoplasm | 2.7.8.- | Paeniclostridium_sordellii_W2946__.RAST.CDS.2912 or Paeniclostridium_sordellii_W2946__.RAST.CDS.3188 | -
anteisoheptadecanoyl-cardiolipin synthase | 2 Phosphatidylglycerol (14-methyl-hexadecanoyl, anteiso-C17) ⇌ cardiolipin (14-methyl-hexadecanoyl, anteiso-C17) + Glycerol | cytoplasm | 2.7.8.- | Paeniclostridium_sordellii_W2946__.RAST.CDS.3188 or Paeniclostridium_sordellii_W2946__.RAST.CDS.2912 | -
isotetradecanoyl-cardiolipin synthase | 2 Phosphatidylglycerol (12-methyltridecanoyl, iso-C14) ⇌ cardiolipin (12-methyl-tridecanoyl, iso-C14) + Glycerol | cytoplasm | 2.7.8.- | Paeniclostridium_sordellii_W2946__.RAST.CDS.2912 or Paeniclostridium_sordellii_W2946__.RAST.CDS.3188 | -
isopentadecanoyl-cardiolipin synthase | 2 Phosphatidylglycerol (13-methyltetradecanoyl, iso-C15) ⇌ cardiolipin (13-methyl-tetradecanoyl, iso-C15) + Glycerol | cytoplasm | 2.7.8.- | Paeniclostridium_sordellii_W2946__.RAST.CDS.2912 or Paeniclostridium_sordellii_W2946__.RAST.CDS.3188 | -
isohexadecanoyl-cardiolipin synthase | 2 Phosphatidylglycerol (14-methylpentadecanoyl, iso-C16) ⇌ cardiolipin (14-methyl-pentadecanoyl, iso-C16) + Glycerol | cytoplasm | 2.7.8.- | Paeniclostridium_sordellii_W2946__.RAST.CDS.3188 or Paeniclostridium_sordellii_W2946__.RAST.CDS.2912 | -
isoheptadecanoyl-cardiolipin synthase | 2 Phosphatidylglycerol (15-methyl-hexadecanoyl, iso-C17) ⇌ cardiolipin (15-methyl-hexadecanoyl, iso-C17) + Glycerol | cytoplasm | 2.7.8.- | Paeniclostridium_sordellii_W2946__.RAST.CDS.3188 or Paeniclostridium_sordellii_W2946__.RAST.CDS.2912 | -
Glycerol dehydrogenase | Glycerol + Nicotinamide adenine dinucleotide → glycerone + proton + Nicotinamide adenine dinucleotide - reduced | cytoplasm | 1.1.1.6 | Paeniclostridium_sordellii_W2946__.RAST.CDS.2753 | -
dihydroxyacetone kinase | ATP + glycerone → ADP + Dihydroxyacetone phosphate + proton | cytoplasm | 2.7.1.29 | Paeniclostridium_sordellii_W2946__.RAST.CDS.2752 | -
Glycerol-3-Phosphate Dehydrogenase (NAD) | Glycerol 3-phosphate + Nicotinamide adenine dinucleotide ⇌ Dihydroxyacetone phosphate + proton + Nicotinamide adenine dinucleotide - reduced | cytoplasm | 1.1.1.94 | Paeniclostridium_sordellii_W2946__.RAST.CDS.2465 or Paeniclostridium_sordellii_W2946__.RAST.CDS.1960 | -
Glycerol Kinase | ATP + Glycerol → ADP + Glycerol 3-phosphate + proton | cytoplasm | 2.7.1.30 | Paeniclostridium_sordellii_W2946__.RAST.CDS.1716 or Paeniclostridium_sordellii_W2946__.RAST.CDS.137 | -
glycerol-3-phosphate acyltransferase (C12:0) | Dodecanoyl-ACP (n-C12:0ACP) + Glycerol 3-phosphate → 1-acyl-sn-glycerol 3-phosphate(2-) + acyl carrier protein | cytoplasm | 2.3.1.15 | Paeniclostridium_sordellii_W2946__.RAST.CDS.2464 and Paeniclostridium_sordellii_W2946__.RAST.CDS.2517 | -
1-tetradecanoyl-sn-glycerol 3-phosphate O-acyltransferase (n-C12:0) | 1-acyl-sn-glycerol 3-phosphate(2-) + Dodecanoyl-ACP (n-C12:0ACP) → acyl carrier protein + 1,2-didodecanoyl-sn-glycerol 3-phosphate | cytoplasm | 2.3.1.51 | Paeniclostridium_sordellii_W2946__.RAST.CDS.912 or Paeniclostridium_sordellii_W2946__.RAST.CDS.878 | -
CDP-diacylglycerol synthetase (n-C12:0) | CTP + proton + 1,2-didodecanoyl-sn-glycerol 3-phosphate → CDP-1,2-didodecanoylglycerol + Diphosphate | cytoplasm | 2.7.7.41 | Paeniclostridium_sordellii_W2946__.RAST.CDS.172 | -
Phosphatidylglycerol synthase (n-C12:0) | CDP-1,2-didodecanoylglycerol + Glycerol 3-phosphate → CMP + proton + Phosphatidylglycerophosphate (didodecanoyl, n-C12:0) | cytoplasm | 2.7.8.5 | Paeniclostridium_sordellii_W2946__.RAST.CDS.1936 or Paeniclostridium_sordellii_W2946__.RAST.CDS.159 | -
Lysophospholipase L1 (2-acylglycerophosphotidate, n-C12:0) | 1-acyl-sn-glycerol 3-phosphate(2-) + Water → laurate + Glycerol 3-phosphate + proton | cytoplasm | 3.1.1.5 | Paeniclostridium_sordellii_W2946__.RAST.CDS.567 | -
glycerol-3-phosphate acyltransferase (C14:0) | Glycerol 3-phosphate + Myristoyl-ACP (n-C14:0ACP) → 1-tetradecanoyl-sn-glycerol 3-phosphate + acyl carrier protein | cytoplasm | 2.3.1.15 | Paeniclostridium_sordellii_W2946__.RAST.CDS.2464 and Paeniclostridium_sordellii_W2946__.RAST.CDS.2517 | -
1-tetradecanoyl-sn-glycerol 3-phosphate O-acyltransferase (n-C14:0) | 1-tetradecanoyl-sn-glycerol 3-phosphate + Myristoyl-ACP (n-C14:0ACP) → acyl carrier protein + 1,2-ditetradecanoyl-sn-glycerol 3-phosphate | cytoplasm | 2.3.1.51 | Paeniclostridium_sordellii_W2946__.RAST.CDS.878 or Paeniclostridium_sordellii_W2946__.RAST.CDS.912 | -
Lysophospholipase L1 (2-acylglycerophosphotidate, n-C14:0) | 1-tetradecanoyl-sn-glycerol 3-phosphate + Water → Glycerol 3-phosphate + proton + tetradecanoate (n-C14:0) | cytoplasm | 3.1.1.5 | Paeniclostridium_sordellii_W2946__.RAST.CDS.567 | -
glycerol-3-phosphate acyltransferase (C14:1) | Glycerol 3-phosphate + cis-tetradec-7-enoyl-[acyl-carrier protein] (n-C14:1) → 1-tetradec-7-enoyl-sn-glycerol 3-phosphate + acyl carrier protein | cytoplasm | 2.3.1.15 | Paeniclostridium_sordellii_W2946__.RAST.CDS.2517 and Paeniclostridium_sordellii_W2946__.RAST.CDS.2464 | -
1-tetradec-7-enoyl-sn-glycerol 3-phosphate O-acyltransferase (n-C14:1) | 1-tetradec-7-enoyl-sn-glycerol 3-phosphate + cis-tetradec-7-enoyl-[acyl-carrier protein] (n-C14:1) → acyl carrier protein + 1,2-ditetradec-7-enoyl-sn-glycerol 3-phosphate | cytoplasm | 2.3.1.51 | Paeniclostridium_sordellii_W2946__.RAST.CDS.878 or Paeniclostridium_sordellii_W2946__.RAST.CDS.912 | -
CDP-diacylglycerol synthetase (n-C14:1) | CTP + proton + 1,2-ditetradec-7-enoyl-sn-glycerol 3-phosphate → CDP-1,2-ditetradec-7-enoylglycerol + Diphosphate | cytoplasm | 2.7.7.41 | Paeniclostridium_sordellii_W2946__.RAST.CDS.172 | -
Phosphatidylglycerol synthase (n-C14:1) | CDP-1,2-ditetradec-7-enoylglycerol + Glycerol 3-phosphate → CMP + proton + Phosphatidylglycerophosphate (ditetradec-7-enoyl, n-C14:1) | cytoplasm | 2.7.8.5 | Paeniclostridium_sordellii_W2946__.RAST.CDS.159 or Paeniclostridium_sordellii_W2946__.RAST.CDS.1936 | -
Lysophospholipase L1 (2-acylglycerophosphotidate, n-C14:1) | 1-tetradec-7-enoyl-sn-glycerol 3-phosphate + Water → Glycerol 3-phosphate + proton + tetradecenoate (n-C14:1) | cytoplasm | 3.1.1.5 | Paeniclostridium_sordellii_W2946__.RAST.CDS.567 | -
glycerol-3-phosphate acyltransferase (C16:0) | Glycerol 3-phosphate + Palmitoyl-ACP (n-C16:0ACP) → 1-hexadecanoyl-sn-glycerol 3-phosphate + acyl carrier protein | cytoplasm | 2.3.1.15 | Paeniclostridium_sordellii_W2946__.RAST.CDS.2464 and Paeniclostridium_sordellii_W2946__.RAST.CDS.2517 | -
palmitoyl-1-acylglycerol-3-phosphate O-acyltransferase | 1-hexadecanoyl-sn-glycerol 3-phosphate + Palmitoyl-CoA (n-C16:0CoA) → Coenzyme A + 1,2-dihexadecanoyl-sn-glycerol 3-phosphate | cytoplasm | 2.3.1.51 | Paeniclostridium_sordellii_W2946__.RAST.CDS.912 or Paeniclostridium_sordellii_W2946__.RAST.CDS.878 | -
CDP-diacylglycerol synthetase (n-C16:0) | CTP + proton + 1,2-dihexadecanoyl-sn-glycerol 3-phosphate → CDP-1,2-dihexadecanoylglycerol + Diphosphate | cytoplasm | 2.7.7.41 | Paeniclostridium_sordellii_W2946__.RAST.CDS.172 | -
Phosphatidylglycerol synthase (n-C16:0) | CDP-1,2-dihexadecanoylglycerol + Glycerol 3-phosphate → CMP + proton + Phosphatidylglycerophosphate (dihexadecanoyl, n-C16:0) | cytoplasm | 2.7.8.5 | Paeniclostridium_sordellii_W2946__.RAST.CDS.1936 or Paeniclostridium_sordellii_W2946__.RAST.CDS.159 | -
1-hexadecanoyl-sn-glycerol 3-phosphate O-acyltransferase (n-C16:0) | 1-hexadecanoyl-sn-glycerol 3-phosphate + Palmitoyl-ACP (n-C16:0ACP) → acyl carrier protein + 1,2-dihexadecanoyl-sn-glycerol 3-phosphate | cytoplasm | 2.3.1.51 | Paeniclostridium_sordellii_W2946__.RAST.CDS.912 or Paeniclostridium_sordellii_W2946__.RAST.CDS.878 | -
Lysophospholipase L1 (2-acylglycerophosphotidate, n-C16:0) | 1-hexadecanoyl-sn-glycerol 3-phosphate + Water → Glycerol 3-phosphate + proton + Hexadecanoate (n-C16:0) | cytoplasm | 3.1.1.5 | Paeniclostridium_sordellii_W2946__.RAST.CDS.567 | -
glycerol-3-phosphate acyltransferase (C16:1) | Glycerol 3-phosphate + cis-hexadec-9-enoyl-[acyl-carrier protein] (n-C16:1) → 1-hexadec-9-enoyl-sn-glycerol 3-phosphate + acyl carrier protein | cytoplasm | 2.3.1.15 | Paeniclostridium_sordellii_W2946__.RAST.CDS.2517 and Paeniclostridium_sordellii_W2946__.RAST.CDS.2464 | -
1-hexadec-7-enoyl-sn-glycerol 3-phosphate O-acyltransferase (n-C16:1) | 1-hexadec-9-enoyl-sn-glycerol 3-phosphate + cis-hexadec-9-enoyl-[acyl-carrier protein] (n-C16:1) → acyl carrier protein + 1,2-dihexadec-9-enoyl-sn-glycerol 3-phosphate | cytoplasm | 2.3.1.51 | Paeniclostridium_sordellii_W2946__.RAST.CDS.878 or Paeniclostridium_sordellii_W2946__.RAST.CDS.912 | -
CDP-diacylglycerol synthetase (n-C16:1) | CTP + proton + 1,2-dihexadec-9-enoyl-sn-glycerol 3-phosphate → CDP-1,2-dihexadec-9-enoylglycerol + Diphosphate | cytoplasm | 2.7.7.41 | Paeniclostridium_sordellii_W2946__.RAST.CDS.172 | -
Phosphatidylglycerol synthase (n-C16:1) | CDP-1,2-dihexadec-9-enoylglycerol + Glycerol 3-phosphate → CMP + proton + Phosphatidylglycerophosphate (dihexadec-9-enoyl, n-C16:1) | cytoplasm | 2.7.8.5 | Paeniclostridium_sordellii_W2946__.RAST.CDS.159 or Paeniclostridium_sordellii_W2946__.RAST.CDS.1936 | -
Lysophospholipase L1 (2-acylglycerophosphotidate, n-C16:1) | 1-hexadec-9-enoyl-sn-glycerol 3-phosphate + Water → Glycerol 3-phosphate + proton + Hexadecenoate (n-C16:1) | cytoplasm | 3.1.1.5 | Paeniclostridium_sordellii_W2946__.RAST.CDS.567 | -
glycerol-3-phosphate acyltransferase (C18:0) | Glycerol 3-phosphate + Octadecanoyl-ACP (n-C18:0ACP) → 1-octadecanoyl-sn-glycerol 3-phosphate + acyl carrier protein | cytoplasm | 2.3.1.15 | Paeniclostridium_sordellii_W2946__.RAST.CDS.2464 and Paeniclostridium_sordellii_W2946__.RAST.CDS.2517 | -
1-octadecanoyl-sn-glycerol 3-phosphate O-acyltransferase (n-C18:0) | 1-octadecanoyl-sn-glycerol 3-phosphate + Octadecanoyl-ACP (n-C18:0ACP) → acyl carrier protein + 1,2-dioctadecanoyl-sn-glycerol 3-phosphate | cytoplasm | 2.3.1.51 | Paeniclostridium_sordellii_W2946__.RAST.CDS.912 or Paeniclostridium_sordellii_W2946__.RAST.CDS.878 | -
Lysophospholipase L1 (2-acylglycerophosphotidate, n-C18:0) | 1-octadecanoyl-sn-glycerol 3-phosphate + Water → Glycerol 3-phosphate + proton + octadecanoate (n-C18:0) | cytoplasm | 3.1.1.5 | Paeniclostridium_sordellii_W2946__.RAST.CDS.567 | -
glycerol-3-phosphate acyltransferase (C18:1) | Glycerol 3-phosphate + cis-octadec-11-enoyl-[acyl-carrier protein] (n-C18:1) → 1-octadec-11-enoyl-sn-glycerol 3-phosphate + acyl carrier protein | cytoplasm | 2.3.1.15 | Paeniclostridium_sordellii_W2946__.RAST.CDS.2464 and Paeniclostridium_sordellii_W2946__.RAST.CDS.2517 | -
1-octadec-7-enoyl-sn-glycerol 3-phosphate O-acyltransferase (n-C18:1) | 1-octadec-11-enoyl-sn-glycerol 3-phosphate + cis-octadec-11-enoyl-[acyl-carrier protein] (n-C18:1) → acyl carrier protein + 1,2-dioctadec-11-enoyl-sn-glycerol 3-phosphate | cytoplasm | 2.3.1.51 | Paeniclostridium_sordellii_W2946__.RAST.CDS.878 or Paeniclostridium_sordellii_W2946__.RAST.CDS.912 | -
CDP-diacylglycerol synthetase (n-C18:1) | CTP + proton + 1,2-dioctadec-11-enoyl-sn-glycerol 3-phosphate → CDP-1,2-dioctadec-11-enoylglycerol + Diphosphate | cytoplasm | 2.7.7.41 | Paeniclostridium_sordellii_W2946__.RAST.CDS.172 | -
Phosphatidylglycerol synthase (n-C18:1) | CDP-1,2-dioctadec-11-enoylglycerol + Glycerol 3-phosphate → CMP + proton + Phosphatidylglycerophosphate (dioctadec-11-enoyl, n-C18:1) | cytoplasm | 2.7.8.5 | Paeniclostridium_sordellii_W2946__.RAST.CDS.159 or Paeniclostridium_sordellii_W2946__.RAST.CDS.1936 | -
Lysophospholipase L1 (2-acylglycerophosphotidate, n-C18:1) | 1-octadec-11-enoyl-sn-glycerol 3-phosphate + Water → Glycerol 3-phosphate + proton + octadecenoate (n-C18:1) | cytoplasm | 3.1.1.5 | Paeniclostridium_sordellii_W2946__.RAST.CDS.567 | -
anteisopentadecanoyl-glycerol-3-phosphate O-acyltransferase | fa4coa,Anteiso-C15:0 CoA Anteisopentadecanoyl-CoA + Glycerol 3-phosphate + proton → 1-anteisopentadecanoyl-sn-glycerol 3-phosphate (12-methyl-tetradecanoyl, anteiso-C15) + Coenzyme A | cytoplasm | 2.3.1.15 | Paeniclostridium_sordellii_W2946__.RAST.CDS.2517 and Paeniclostridium_sordellii_W2946__.RAST.CDS.2464 | -
anteisopentadecanoyl-1-acylglycerol-3-phosphate O-acyltransferase | 1-anteisopentadecanoyl-sn-glycerol 3-phosphate (12-methyl-tetradecanoyl, anteiso-C15) + fa4coa,Anteiso-C15:0 CoA Anteisopentadecanoyl-CoA → Coenzyme A + proton + 1,2-dianteisopentadecanoyl-sn-glycerol 3-phosphate (12-methyl-tetradecanoyl, anteiso-C15) | cytoplasm | 2.3.1.51 | Paeniclostridium_sordellii_W2946__.RAST.CDS.878 or Paeniclostridium_sordellii_W2946__.RAST.CDS.912 | -
anteisopentadecanoyl-phosphatidate cytidylyltransferase | CTP + proton + 1,2-dianteisopentadecanoyl-sn-glycerol 3-phosphate (12-methyl-tetradecanoyl, anteiso-C15) → CDP-1,2-dianteisopentadecanoylglycerol (12-methyl-tetradecanoyl, anteiso-C15) + Diphosphate | cytoplasm | 2.7.7.41 | Paeniclostridium_sordellii_W2946__.RAST.CDS.172 | -
anteisopentadecanoyl-CDPdiacylglycerolsn-glycerol-3-phosphate 3-phosphatidyltransferase | CDP-1,2-dianteisopentadecanoylglycerol (12-methyl-tetradecanoyl, anteiso-C15) + Glycerol 3-phosphate → CMP + proton + Phosphatidylglycerophosphate (12-methyl-tetradecanoyl, anteiso-C15) | cytoplasm | 2.7.8.5 | Paeniclostridium_sordellii_W2946__.RAST.CDS.1936 or Paeniclostridium_sordellii_W2946__.RAST.CDS.159 | -
anteisoheptadecanoyl-glycerol-3-phosphate O-acyltransferase | fa12coa,Anteiso-C17:0 CoA Anteisoheptadecanoyl-CoA + Glycerol 3-phosphate → 1-anteisoheptadecanoyl-sn-glycerol 3-phosphate (14-methyl-hexadecanoyl, anteiso-C17) + Coenzyme A | cytoplasm | 2.3.1.15 | Paeniclostridium_sordellii_W2946__.RAST.CDS.2517 and Paeniclostridium_sordellii_W2946__.RAST.CDS.2464 | -
anteisoheptadecanoyl-1-acylglycerol-3-phosphate O-acyltransferase | 1-anteisoheptadecanoyl-sn-glycerol 3-phosphate (14-methyl-hexadecanoyl, anteiso-C17) + fa12coa,Anteiso-C17:0 CoA Anteisoheptadecanoyl-CoA → Coenzyme A + 1,2-dianteisoheptadecanoyl-sn-glycerol 3-phosphate (14-methyl-hexadecanoyl, anteiso-C17) | cytoplasm | 2.3.1.51 | Paeniclostridium_sordellii_W2946__.RAST.CDS.878 or Paeniclostridium_sordellii_W2946__.RAST.CDS.912 | -
anteisoheptadecanoyl-phosphatidate cytidylyltransferase | CTP + proton + 1,2-dianteisoheptadecanoyl-sn-glycerol 3-phosphate (14-methyl-hexadecanoyl, anteiso-C17) → CDP-1,2-dianteisoheptadecanoylglycerol (14-methyl-hexadecanoyl, anteiso-C17) + Diphosphate | cytoplasm | 2.7.7.41 | Paeniclostridium_sordellii_W2946__.RAST.CDS.172 | -
anteisoheptadecanoyl-CDPdiacylglycerolsn-glycerol-3-phosphate 3-phosphatidyltransferase | CDP-1,2-dianteisoheptadecanoylglycerol (14-methyl-hexadecanoyl, anteiso-C17) + Glycerol 3-phosphate → CMP + proton + Phosphatidylglycerophosphate (14-methyl-hexadecanoyl, anteiso-C17) | cytoplasm | 2.7.8.5 | Paeniclostridium_sordellii_W2946__.RAST.CDS.1936 or Paeniclostridium_sordellii_W2946__.RAST.CDS.159 | -
anteisoheptadecanoyl-Phosphatidylglycerophosphate phosphohydrolase | Water + Phosphatidylglycerophosphate (14-methyl-hexadecanoyl, anteiso-C17) → Phosphatidylglycerol (14-methyl-hexadecanoyl, anteiso-C17) + hydrogenphosphate | cytoplasm | 3.1.3.27 | - | -
anteisoheptadecanoyl-CDPdiacylglycerol-serine O-phosphatidyltransferase | CDP-1,2-dianteisoheptadecanoylglycerol (14-methyl-hexadecanoyl, anteiso-C17) + L-serine → CMP + proton + Phosphatidylserine (14-methyl-hexadecanoyl, anteiso-C17) | cytoplasm | 2.7.8.8 | - | -

Subsystem: Glycerophospholipid metabolism